EMBL GEMs Chryseobacterium scophthalmum DSM 16779: Glyoxylate and dicarboxylate metabolism
Organism: Chryseobacterium scophthalmum DSM 16779
3 reactions and 2 genes.
The model file names no subsystems; reactions are grouped by the subsystem or pathway that their identifiers have in BiGG, VMH, KEGG or MetaCyc, so a group may be only a fragment of its pathway.

1. Glycolate oxidase (GLYCTO1), EC 1.1.3.15
   Glycolate + O2 -> Glyoxylate + Hydrogen peroxide  (cytosol)

2. Glyoxylate oxidase (GLXO1)
   Glyoxylate + H2O + NAD+ -> 2 H+ + NADH + Oxalate  (cytosol)
   Genes: WP_074230267.1

3. Glycine oxidase (GLYO1), EC 1.4.3.19, 1.4.3.3
   Glycine + H2O + O2 -> Glyoxylate + Hydrogen peroxide + Ammonium  (cytosol)
   Genes: WP_074229353.1

Genes: WP_074230267.1, WP_074229353.1